SOD2: predicted functional interactions
Reactome functional interaction network. Organism: Homo sapiens.

- SOD2 has a predicted functional interaction (classifier score) with ARF6 (0.88), CFL1 (0.90), GPX4 (0.93), PARK7 (0.89), PPA2 (0.89), SOD1 (0.96).